Valine, leucine, and isoleucine metabolism in Clostridium stercorarium subsp thermolacticum DSM 2910
Subsystem of AGORA2 Clostridium stercorarium subsp thermolacticum DSM 2910, a genome-scale metabolic model of Clostridium stercorarium subsp thermolacticum DSM 2910, version 2.01. It holds 19 reactions and 9 genes.

1. (R)-2,3-Dihydroxy-3-methylpentanoate:NADP+ oxidoreductase, EC 1.1.1.86
   (R)-2,3-Dihydroxy-3-methylpentanoate + NADP+ ⇌ (R)-3-Hydroxy-3-methyl-2-oxopentanoate + H+ + NADPH  (cytosol)
   Genes: CSTERTH_RS06535

2. (S)-2-Aceto-2-hydroxybutanoate isomerase, EC 1.1.1.86, 5.4.99.3
   (S)-2-Aceto-2-hydroxybutanoate ⇌ (R)-3-Hydroxy-3-methyl-2-oxopentanoate  (cytosol)
   Genes: CSTERTH_RS06535

3. dihydroxy-acid dehydratase (2,3-dihydroxy-3-methylbutanoate), EC 4.2.1.9
   (R)-2,3-Dihydroxy-3-methylbutanoate → 3-methyl-2-oxobutanoate + H2O  (cytosol)
   Genes: CSTERTH_RS06545

4. 3-methyl-2-oxobutanoate synthase, EC 2.3.3.13, 4.1.3.12
   3-Carboxy-3-hydroxy-4-methylpentanoate + CoA + H+ ⇌ 3-methyl-2-oxobutanoate + Acetyl-CoA + H2O  (cytosol)
   Genes: CSTERTH_RS05100

5. Valine Transaminase, EC 2.6.1.42, 2.6.1.6
   2-Oxoglutarate + L-valine ⇌ 3-methyl-2-oxobutanoate + L-glutamate  (cytosol)
   Genes: CSTERTH_RS06035

6. Isoleucine Transaminase, EC 2.6.1.42
   2-Oxoglutarate + L-isoleucine ⇌ 3-methyl-2-oxopentanoate + L-glutamate  (cytosol)
   Genes: CSTERTH_RS06035

7. 2-oxoisovalerate dehydrogenase (acylating; 3-methyl-2-oxopentanoate), EC 1.2.1.25
   3-methyl-2-oxopentanoate + CoA + NAD+ → 2-methylbutanoyl-CoA(4-) + CO2 + NADH  (cytosol)

8. Leucine Transaminase, EC 2.6.1.42, 2.6.1.6, 2.6.1.67
   2-Oxoglutarate + L-leucine ⇌ 4-methyl-2-oxopentanoate + L-glutamate  (cytosol)
   Genes: CSTERTH_RS06035

9. 2-oxoisovalerate dehydrogenase (acylating; 4-methyl-2-oxopentaoate), EC 1.2.1.25
   4-methyl-2-oxopentanoate + CoA + NAD+ ⇌ CO2 + Isovaleryl-CoA + NADH  (cytosol)

10. Dihydroxy-acid dehydratase (2,3-dihydroxy-3-methylpentanoate), EC 4.2.1.9
   (R)-2,3-Dihydroxy-3-methylpentanoate → 3-methyl-2-oxopentanoate + H2O  (cytosol)
   Genes: CSTERTH_RS06545

11. 3-isopropylmalate dehydrogenase (EC 1.1.1.85)
   3-Carboxy-2-hydroxy-4-methylpentanoate + NAD+ ⇌ 3-Carboxy-4-methyl-2-oxopentanoate + H+ + NADH  (cytosol)
   Genes: CSTERTH_RS06555

12. 3-isopropylmalate dehydratase, EC 4.2.1.33
   3-Carboxy-2-hydroxy-4-methylpentanoate ⇌ 2-Isopropylmaleate + H2O  (cytosol)
   Genes: CSTERTH_RS06560 or CSTERTH_RS06565 or (CSTERTH_RS06560 and CSTERTH_RS06565)

13. 2-isopropylmalate hydratase, EC 4.2.1.33
   2-Isopropylmaleate + H2O ⇌ 3-Carboxy-3-hydroxy-4-methylpentanoate  (cytosol)
   Genes: CSTERTH_RS06560 or CSTERTH_RS06565 or (CSTERTH_RS06565 and CSTERTH_RS06560)

14. ketol-acid reductoisomerase (2,3-dihydroxy-3-methylbutanoate), EC 1.1.1.86
   (R)-2,3-Dihydroxy-3-methylbutanoate + NADP+ ⇌ (S)-2-Acetolactate + H+ + NADPH  (cytosol)
   Genes: CSTERTH_RS06535

15. 2-Acetolactate pyruvate-lyase (carboxylating), EC 2.2.1.6
   (S)-2-Acetolactate + Thiamine diphosphate ⇌ Hydroxy ethyl Thiamin diphosphate + Pyruvate  (cytosol)
   Genes: CSTERTH_RS06550 and CSTERTH_RS06540

16. (S)-2-Aceto-2-hydroxybutanoate pyruvate-lyase (carboxylating), EC 2.2.1.6
   2-Oxobutanoate + Hydroxy ethyl Thiamin diphosphate ⇌ (S)-2-Aceto-2-hydroxybutanoate + Thiamine diphosphate  (cytosol)
   Genes: CSTERTH_RS06540 and CSTERTH_RS06550

17. pyruvatethiamin diphosphate acetaldehydetransferase, EC 2.2.1.6
   H+ + Pyruvate + Thiamine diphosphate → CO2 + Hydroxy ethyl Thiamin diphosphate  (cytosol)
   Genes: CSTERTH_RS06550 and CSTERTH_RS06540

18. (S)-2-Acetolactate isomerase, EC 5.4.99.3, 1.1.1.86
   (S)-2-Acetolactate ⇌ 2-Oxo-3-hydroxyisovalerate  (cytosol)
   Genes: CSTERTH_RS06535

19. ketol-acid reductoisomerase (2,3-dihydroxy-3-methylbutanoate), EC 1.1.1.86
   (R)-2,3-Dihydroxy-3-methylbutanoate + NADP+ ⇌ 2-Oxo-3-hydroxyisovalerate + H+ + NADPH  (cytosol)
   Genes: CSTERTH_RS06535